One subsystem of AGORA2 Lactobacillus hilgardii ATCC 8290, a genome-scale metabolic model of Lactobacillus hilgardii ATCC 8290, version 2.01: 8 reactions and 14 genes.
Reactions are grouped by the subsystem they have in other AGORA2 strains.

1. Erythrose 4-phosphate dehydrogenase, EC 1.2.1.72
   D-Erythrose 4-phosphate + Water + Nicotinamide adenine dinucleotide ⇌ 4-Phospho-D-erythronate + 2 proton + Nicotinamide adenine dinucleotide - reduced  (cytoplasm)
   Genes: 525327.3.1041.peg or 525327.3.722.peg or 525327.3.746.peg

2. Erythronate 4-phosphate (4per) dehydrogenase, EC 1.1.1.290
   4-Phospho-D-erythronate + Nicotinamide adenine dinucleotide ⇌ proton + Nicotinamide adenine dinucleotide - reduced + 2-Oxo-3-hydroxy-4-phosphobutanoate  (cytoplasm)
   Genes: 525327.3.1093_4.peg or 525327.3.178_4.peg or 525327.3.1887_4.peg or 525327.3.1912_4.peg or 525327.3.274_4.peg or 525327.3.829_4.peg

3. O-Phospho-4-hydroxy-L-threonine:2-oxoglutarate aminotransferase, EC 2.6.1.52
   L-glutamate + 2-Oxo-3-hydroxy-4-phosphobutanoate ⇌ 2-Oxoglutarate + O-Phospho-4-hydroxy-L-threonine  (cytoplasm)
   Genes: 525327.3.275.peg

4. 4-Hydroxy-L-threonine synthase, EC 4.2.3.1
   Water + O-Phospho-4-hydroxy-L-threonine → 4-Hydroxy-L-threonine + hydrogenphosphate  (cytoplasm)
   Genes: 525327.3.peg.12

5. Pyridoxine biosynthesis glutamine amidotransferase, EC 2.4.2.-
   Glyceraldehyde 3-phosphate + L-glutamine + D-ribulose 5-phosphate(2-) → L-glutamate + 3 Water + proton + hydrogenphosphate + Pyridoxal 5-phosphate  (cytoplasm)
   Genes: 525327.3.peg.1964

6. Pyridoxamine Kinase, EC 2.7.1.35
   ATP + Pyridoxamine → ADP + proton + Pyridoxamine 5-phosphate  (cytoplasm)
   Genes: 525327.3.peg.639

7. Pyridoxal Kinase, EC 2.7.1.35
   ATP + Pyridoxal → ADP + proton + Pyridoxal 5-phosphate  (cytoplasm)
   Genes: 525327.3.639_11.peg

8. Pyridoxine Kinase, EC 2.7.1.35
   ATP + Pyridoxine → ADP + proton + Pyridoxine 5-phosphate  (cytoplasm)
   Genes: 525327.3.peg.639

Genes: 525327.3.peg.12, 525327.3.1041.peg, 525327.3.722.peg, 525327.3.746.peg, 525327.3.275.peg, 525327.3.1093_4.peg, 525327.3.178_4.peg, 525327.3.1887_4.peg, 525327.3.1912_4.peg, 525327.3.274_4.peg, 525327.3.829_4.peg, 525327.3.peg.1964, 525327.3.peg.639, 525327.3.639_11.peg

Subsystem: Vitamin B6 metabolism